MapMan bin: Protein biosynthesis > aminoacyl-tRNA synthetase activities > phenylalanine-tRNA ligase heterodimer > subunit beta
Species: Salvia bowleyana
Database: MapMan bin assignment (PLAZA 5.0)
Identifier: 17.2.16.2
Parent bin: Protein biosynthesis > aminoacyl-tRNA synthetase activities > phenylalanine-tRNA ligase heterodimer

Genes assigned to this bin (1):
- SalBow6G2606
